Taurine and hypotaurine metabolism - Blastomonas sp. RAC04
KEGG pathway blas00430
Organism: Blastomonas sp. RAC04 (Prokaryotes > Bacteria > Alphaproteobacteria > Blastomonas)
Genes are placed on KEGG's reference pathway by orthology. The organism may not use every step.
Class: Metabolism > Metabolism of other amino acids

## Reactions
L-Glutamate => 2-Oxoglutarate. L-Glutamate + NAD+ + H2O <=> 2-Oxoglutarate + Ammonia + NADH + H+ (R00243, EC 1.4.1.2). Catalysed by glutamate dehydrogenase: BSY18_1757.
Taurine => 5-L-Glutamyl-taurine. (5-L-Glutamyl)-peptide + Taurine <=> Peptide + 5-L-Glutamyl-taurine (R01687, EC 2.3.2.2). Catalysed by gamma-glutamyltranspeptidase / glutathione hydrolase: ggt (BSY18_3147).
L-Alanine <=> Pyruvate. L-Alanine + NAD+ + H2O <=> Pyruvate + Ammonia + NADH + H+ (R00396, EC 1.4.1.1). Catalysed by alanine dehydrogenase: ald (BSY18_312), ald (BSY18_3436).
